Transport, Outer Membrane Porin in Halomonas subterranea CGMCC 1 6495
Subsystem of EMBL GEMs Halomonas subterranea CGMCC 1 6495, a genome-scale metabolic model of Halomonas subterranea CGMCC 1 6495. It holds 165 reactions and 5 genes.
The model file names no subsystems; reactions are grouped by the subsystem or pathway that their identifiers have in BiGG, VMH, KEGG or MetaCyc, so a group may be only a fragment of its pathway.

1. 3 hydroxyphenylacetic acid transport via diffusion extracellular to periplasm
   3 Hydroxyphenylacetic acid [extracellular space] ⇌ 3 Hydroxyphenylacetic acid [periplasm]
   Genes: WP_092825553.1 or WP_092825599.1

2. 3-hydroxypropionate transport via diffusion (extracellular to periplasm)
   3-Hydroxypropanoate [extracellular space] ⇌ 3-Hydroxypropanoate [periplasm]
   Genes: WP_092825553.1

3. LalaDgluMdap (tripeptide) transport via diffusion (extracellular to periplasm)
   L-alanine-D-glutamate-meso-2,6-diaminoheptanedioate [extracellular space] ⇌ L-alanine-D-glutamate-meso-2,6-diaminoheptanedioate [periplasm]
   Genes: WP_092825553.1

4. LalaDgluMdapDala (pentapeptide) transport via diffusion (extracellular to periplasm)
   L-alanine-D-glutamate-meso-2,6-diaminoheptanedioate-D-alanine [extracellular space] ⇌ L-alanine-D-glutamate-meso-2,6-diaminoheptanedioate-D-alanine [periplasm]
   Genes: WP_092825553.1

5. 5-Dehydro-D-gluconate transport via diffusion (extracellular to periplasm)
   5-Dehydro-D-gluconate [extracellular space] ⇌ 5-Dehydro-D-gluconate [periplasm]
   Genes: WP_092825553.1

6. 5-Methylthio-D-ribose transport via proton diffusion (extracellular to periplasm)
   5-Methylthio-D-ribose [extracellular space] ⇌ 5-Methylthio-D-ribose [periplasm]
   Genes: WP_092825553.1

7. 4-aminobutyrate transport via diffusion (extracellular to periplasm)
   4-Aminobutanoate [extracellular space] ⇌ 4-Aminobutanoate [periplasm]
   Genes: WP_092825553.1

8. Acetoacetate transport via diffusion (extracellular to periplasm)
   Acetoacetate [extracellular space] ⇌ Acetoacetate [periplasm]
   Genes: WP_092825553.1

9. Acetaldehyde transport via diffusion (extracellular to periplasm)
   Acetaldehyde [extracellular space] ⇌ Acetaldehyde [periplasm]
   Genes: WP_092825553.1

10. O-Acetyl-L-serine transport via diffusion (extracellular to periplasm)
   O-Acetyl-L-serine [extracellular space] ⇌ O-Acetyl-L-serine [periplasm]
   Genes: WP_092825553.1

11. Acetate transport via diffusion (extracellular to periplasm)
   Acetate [extracellular space] ⇌ Acetate [periplasm]
   Genes: WP_092825553.1 or WP_092828593.1

12. Adenine transport via diffusion (extracellular to periplasm)
   Adenine [extracellular space] ⇌ Adenine [periplasm]
   Genes: WP_092825553.1

13. Agmatine transport via diffusion (extracellular to periplasm)
   Agmatine [extracellular space] ⇌ Agmatine [periplasm]
   Genes: WP_092825553.1

14. D-alanyl-D-alanine (DalaDala) transport via diffusion (extracellular to periplasm)
   D-Alanyl-D-alanine [extracellular space] ⇌ D-Alanyl-D-alanine [periplasm]
   Genes: WP_092825553.1

15. L-alanine transport via diffusion (extracellular to periplasm)
   L-Alanine [extracellular space] ⇌ L-Alanine [periplasm]
   Genes: WP_092825553.1

16. Allantoin transport via diffusion (extracellular to periplasm)
   Allantoin [extracellular space] ⇌ Allantoin [periplasm]
   Genes: WP_092825553.1

17. GlcNAc-anhMurNAc transport via diffusion (extracellular to periplasm)
   N-Acetyl-D-glucosamine(anhydrous)N-Acetylmuramic acid [extracellular space] ⇌ N-Acetyl-D-glucosamine(anhydrous)N-Acetylmuramic acid [periplasm]
   Genes: WP_092825553.1

18. L-arabinose transport via diffusion (extracellular to periplasm)
   L-Arabinose [extracellular space] ⇌ L-Arabinose [periplasm]
   Genes: WP_092825553.1

19. L-arginine transport via diffusion (extracellular to periplasm)
   L-Arginine [extracellular space] ⇌ L-Arginine [periplasm]
   Genes: WP_092825553.1

20. L-asparagine transport via diffusion (extracellular to periplasm)
   L-Asparagine [extracellular space] ⇌ L-Asparagine [periplasm]
   Genes: WP_092825553.1

21. Arsenite transport via diffusion (extracellular to periplasm)
   Arsenite [extracellular space] ⇌ Arsenite [periplasm]
   Genes: WP_092825553.1

22. L-aspartate transport via diffusion (extracellular to periplasm)
   L-Aspartate [extracellular space] ⇌ L-Aspartate [periplasm]
   Genes: WP_092825553.1

23. Butanesulfonate transport via diffusion (extracellular to periplasm)
   Butanesulfonate [extracellular space] ⇌ Butanesulfonate [periplasm]
   Genes: WP_092825553.1 or WP_092828593.1

24. Butyrate transport via diffusion (extracellular to periplasm)
   Butyrate (n-C4:0) [extracellular space] ⇌ Butyrate (n-C4:0) [periplasm]
   Genes: WP_092825553.1 or WP_092828593.1

25. Calcium (Ca+2) transport via diffusion (extracellular to periplasm), EC 3.6.3.8
   Calcium [extracellular space] ⇌ Calcium [periplasm]
   Genes: WP_092825553.1 or WP_092828593.1

26. Cadmium (Cd+2) transport via diffusion (extracellular to periplasm)
   Cadmium [extracellular space] ⇌ Cadmium [periplasm]
   Genes: WP_092825553.1 or WP_092828593.1

27. L-Cysteinylglycine transport via diffusion (extracellular to periplasm)
   Cys-Gly [extracellular space] ⇌ Cys-Gly [periplasm]
   Genes: WP_092825553.1

28. Choline transport via diffusion (extracellular to periplasm)
   Choline [extracellular space] ⇌ Choline [periplasm]
   Genes: WP_092825553.1

29. Chitobiose transport via diffusion (extracellular to periplasm)
   N,N'-diacetylchitobiose [extracellular space] ⇌ N,N'-diacetylchitobiose [periplasm]
   Genes: WP_092825553.1

30. Cellobiose transport transport via diffusion extracellular to periplasm
   Cellobiose [extracellular space] ⇌ Cellobiose [periplasm]
   Genes: WP_092825553.1 or WP_092825599.1

31. Cellobiose transport via permease
   Cellobiose [periplasm] → Cellobiose [cytosol]

32. Chloride (Cl-1) transport via diffusion (extracellular to periplasm)
   Chloride [extracellular space] ⇌ Chloride [periplasm]
   Genes: WP_092825553.1 or WP_092828593.1

33. Chloramphenicol transport via diffusion (extracellular to periplasm)
   Chloramphenicol [extracellular space] ⇌ Chloramphenicol [periplasm]
   Genes: WP_092825553.1

34. CO2 transport via diffusion (extracellular to periplasm)
   CO2 [extracellular space] ⇌ CO2 [periplasm]
   Genes: WP_092825553.1 or WP_092828593.1

35. Cobalt (Co+2) transport via diffusion (extracellular to periplasm)
   Co2+ [extracellular space] ⇌ Co2+ [periplasm]
   Genes: WP_092825553.1 or WP_092828593.1

36. L-carnitine transport via diffusion (extracellular to periplasm)
   L-Carnitine [extracellular space] ⇌ L-Carnitine [periplasm]
   Genes: WP_092825553.1

37. Cytosine transport via diffusion (extracellular to periplasm)
   Cytosine [extracellular space] ⇌ Cytosine [periplasm]
   Genes: WP_092825553.1

38. Copper (Cu+2) transport via diffusion (extracellular to periplasm)
   Cu2+ [extracellular space] ⇌ Cu2+ [periplasm]
   Genes: WP_092825553.1 or WP_092828593.1

39. Copper (Cu+1) transport via diffusion (extracellular to periplasm)
   Cu+ [extracellular space] ⇌ Cu+ [periplasm]
   Genes: WP_092825553.1 or WP_092828593.1

40. Cyanate transport via diffusion (extracellular to periplasm)
   Cyanate [extracellular space] ⇌ Cyanate [periplasm]
   Genes: WP_092825553.1

41. L-cysteine transport via diffusion (extracellular to periplasm)
   L-Cysteine [extracellular space] ⇌ L-Cysteine [periplasm]
   Genes: WP_092825553.1

42. Cytidine transport via diffusion (extracellular to periplasm)
   Cytidine [extracellular space] ⇌ Cytidine [periplasm]
   Genes: WP_092825553.1

43. D-Alanine transport via diffusion (extracellular to periplasm)
   D-Alanine [extracellular space] ⇌ D-Alanine [periplasm]
   Genes: WP_092825553.1

44. D-arabinose transport via diffusion (extracellular to periplasm)
   D Arabinose [extracellular space] ⇌ D Arabinose [periplasm]
   Genes: WP_092825553.1 or WP_092825599.1

45. Decanoate transport via diffusion (extracellular to periplasm)
   Decanoate (n-C10:0) [extracellular space] ⇌ Decanoate (n-C10:0) [periplasm]
   Genes: WP_092825553.1

46. Dihydroxyacetone transport via diffusion (extracellular to periplasm)
   Dihydroxyacetone [extracellular space] ⇌ Dihydroxyacetone [periplasm]
   Genes: WP_092825553.1

47. Dimethyl sulfoxide transport via diffusion (extracellular to periplasm)
   Dimethyl sulfoxide [extracellular space] ⇌ Dimethyl sulfoxide [periplasm]
   Genes: WP_092825553.1

48. Dimethyl sulfide transport via diffusion (extracellular to periplasm)
   Dimethyl sulfide [extracellular space] ⇌ Dimethyl sulfide [periplasm]
   Genes: WP_092825553.1

49. Doxorubicin transport via diffusion (extracellular to periplasm)
   Doxorubicin [extracellular space] ⇌ Doxorubicin [periplasm]
   Genes: WP_092825553.1

50. Ethanol transport via diffusion (extracellular to periplasm)
   Ethanol [extracellular space] ⇌ Ethanol [periplasm]
   Genes: WP_092825553.1 or WP_092828593.1

51. Formaldehyde transport via diffusion (extracellular to periplasm)
   Formaldehyde [extracellular space] ⇌ Formaldehyde [periplasm]
   Genes: WP_092825553.1

52. Iron (II) transport via diffusion (extracellular to periplasm)
   Fe2+ [extracellular space] ⇌ Fe2+ [periplasm]
   Genes: WP_092825553.1 or WP_092828593.1

53. Iron (III) transport via diffusion (extracellular to periplasm)
   Fe3+ [extracellular space] ⇌ Fe3+ [periplasm]
   Genes: WP_092825553.1 or WP_092828593.1

54. Formamide transport via diffusion extracellular to periplasm
   Formamide [extracellular space] ⇌ Formamide [periplasm]
   Genes: WP_092825553.1

55. Formate transport via diffusion (extracellular to periplasm)
   Formate [extracellular space] ⇌ Formate [periplasm]
   Genes: WP_092825553.1 or WP_092828593.1

56. D-fructose transport via diffusion (extracellular to periplasm)
   D-Fructose [extracellular space] ⇌ D-Fructose [periplasm]
   Genes: WP_092825553.1

57. D-fructuronate transport via diffusion (extracellular)
   D-Fructuronate [extracellular space] ⇌ D-Fructuronate [periplasm]
   Genes: WP_092825553.1

58. Fumarate transport via diffusion (extracellular to periplasm)
   Fumarate [extracellular space] ⇌ Fumarate [periplasm]
   Genes: WP_092825553.1

59. Fusidic acid transport via diffusion (extracellular to periplasm)
   Fusidic acid [extracellular space] ⇌ Fusidic acid [periplasm]
   Genes: WP_092825553.1

60. Glycero-3-phosphocholine transport via diffusion (extracellular to periplasm)
   Sn-Glycero-3-phosphocholine [extracellular space] ⇌ Sn-Glycero-3-phosphocholine [periplasm]
   Genes: WP_092825553.1

61. Glycero-3-phosphoethanolamine transport via diffusion (extracellular to periplasm)
   Sn-Glycero-3-phosphoethanolamine [extracellular space] ⇌ Sn-Glycero-3-phosphoethanolamine [periplasm]
   Genes: WP_092825553.1

62. Glycerophoglycerol transport via diffusion (extracellular to periplasm)
   Glycerophosphoglycerol [extracellular space] ⇌ Glycerophosphoglycerol [periplasm]
   Genes: WP_092825553.1

63. Glycero-3-phospho-1-inositol transport via diffusion (extracellular to periplasm)
   Sn-Glycero-3-phospho-1-inositol [extracellular space] ⇌ Sn-Glycero-3-phospho-1-inositol [periplasm]
   Genes: WP_092825553.1

64. Glycerophosphserine transport via diffusion (extracellular to periplasm)
   Glycerophosphoserine [extracellular space] ⇌ Glycerophosphoserine [periplasm]
   Genes: WP_092825553.1

65. L-galactonate transport via diffusion (extracellular to periplasm)
   L-Galactonate [extracellular space] ⇌ L-Galactonate [periplasm]
   Genes: WP_092825553.1

66. D-galactonate transport via diffusion (extracellular to periplasm)
   D-Galactonate [extracellular space] ⇌ D-Galactonate [periplasm]
   Genes: WP_092825553.1

67. D-galactarte transport via diffusion (extracellular to periplasm)
   D-Galactarate [extracellular space] ⇌ D-Galactarate [periplasm]
   Genes: WP_092825553.1

68. D-galactose transport via diffusion (extracellular to periplasm)
   D-Galactose [extracellular space] ⇌ D-Galactose [periplasm]
   Genes: WP_092825553.1

69. D-gluconate transport via diffusion (extracellular to periplasm)
   D-Gluconate [extracellular space] ⇌ D-Gluconate [periplasm]
   Genes: WP_092825553.1

70. D-glucarate transport via diffusion (extracellular to periplasm)
   D-Glucarate [extracellular space] ⇌ D-Glucarate [periplasm]
   Genes: WP_092825553.1

71. Glucose transport via diffusion (extracellular to periplasm)
   D-Glucose [extracellular space] ⇌ D-Glucose [periplasm]
   Genes: WP_092825553.1

72. D-glucuronate 1-phosphate transport via diffusion (extracellular to periplasm)
   D-Glucuronate 1-phosphate [extracellular space] ⇌ D-Glucuronate 1-phosphate [periplasm]
   Genes: WP_092825553.1

73. D-glucuronat transport via diffusion (extracellular to periplasm)
   D-Glucuronate [extracellular space] ⇌ D-Glucuronate [periplasm]
   Genes: WP_092825553.1 or WP_092828593.1

74. L-glutamine transport via diffusion (extracellular to periplasm)
   L-Glutamine [extracellular space] ⇌ L-Glutamine [periplasm]
   Genes: WP_092825553.1

75. L-glutamate transport via diffusion (extracellular to periplasm)
   L-Glutamate [extracellular space] ⇌ L-Glutamate [periplasm]
   Genes: WP_092825553.1

76. Glycine betaine transport via diffusion (extracellular to periplasm)
   Glycine betaine [extracellular space] ⇌ Glycine betaine [periplasm]
   Genes: WP_092825553.1

77. Glycerol-2-phosphate transport via diffusion (extracellular to periplasm)
   Glycerol 2-phosphate [extracellular space] ⇌ Glycerol 2-phosphate [periplasm]
   Genes: WP_092825553.1

78. Glycerol-3-phosphate transport via diffusion (extracellular to periplasm)
   Glycerol 3-phosphate [extracellular space] ⇌ Glycerol 3-phosphate [periplasm]
   Genes: WP_092825553.1

79. Glycolate transport via diffusion (extracellular to periplasm)
   Glycolate [extracellular space] ⇌ Glycolate [periplasm]
   Genes: WP_092825553.1

80. Glycerol transport via diffusion (extracellular to periplasm)
   Glycerol [extracellular space] ⇌ Glycerol [periplasm]
   Genes: WP_092825553.1 or WP_092828593.1

81. Glycine transport via diffusion (extracellular to periplasm)
   Glycine [extracellular space] ⇌ Glycine [periplasm]
   Genes: WP_092825553.1

82. Glutathione transport via diffusion (extracellular to periplasm)
   Reduced glutathione [extracellular space] ⇌ Reduced glutathione [periplasm]
   Genes: WP_092825553.1

83. Hydrogen peroxide transport via diffusion (external)
   Hydrogen peroxide [extracellular space] ⇌ Hydrogen peroxide [periplasm]
   Genes: WP_092825553.1

84. H2O transport via diffusion (extracellular to periplasm)
   H2O [extracellular space] ⇌ H2O [periplasm]
   Genes: WP_092825553.1 or WP_092828434.1 or WP_092828593.1 (can also be spontaneous)

85. H2s transport via diffusion (extracellular to periplasm)
   Hydrogen sulfide [extracellular space] ⇌ Hydrogen sulfide [periplasm]
   Genes: WP_092825553.1

86. Hydrogen transport via diffusion (extracellular to periplasm)
   H2 [extracellular space] ⇌ H2 [periplasm]
   Genes: WP_092825553.1 or WP_092828593.1

87. Mercury (Hg+2) transport via diffusion (extracellular to periplasm)
   Hg2+ [extracellular space] ⇌ Hg2+ [periplasm]
   Genes: WP_092825553.1

88. L-histidine transport via diffusion (extracellular to periplasm)
   L-Histidine [extracellular space] ⇌ L-Histidine [periplasm]
   Genes: WP_092825553.1

89. L-homoserine transport via diffusion (extracellular to periplasm)
   L-Homoserine [extracellular space] ⇌ L-Homoserine [periplasm]
   Genes: WP_092825553.1

90. 3-(3-hydroxyphenyl)propionate transport via diffusion (extracellular to periplasm)
   3-(3-hydroxy-phenyl)propionate [extracellular space] ⇌ 3-(3-hydroxy-phenyl)propionate [periplasm]
   Genes: WP_092825553.1

91. Proton transport via diffusion (extracellular to periplasm)
   H+ [extracellular space] ⇌ H+ [periplasm]
   Genes: WP_092825553.1 or WP_092828593.1

92. Hexanoate transport via diffusion (extracellular to periplasm)
   Hexanoate (n-C6:0) [extracellular space] ⇌ Hexanoate (n-C6:0) [periplasm]
   Genes: WP_092825553.1

93. Hypoxanthine transport via diffusion (extracellular to periplasm)
   Hypoxanthine [extracellular space] ⇌ Hypoxanthine [periplasm]
   Genes: WP_092825553.1 or WP_092828593.1

94. L-isoleucine transport via diffusion (extracellular to periplasm)
   L-Isoleucine [extracellular space] ⇌ L-Isoleucine [periplasm]
   Genes: WP_092825553.1 or WP_092828593.1

95. Indole transport via diffusion (extracellular to periplasm)
   Indole [extracellular space] ⇌ Indole [periplasm]
   Genes: WP_092825553.1

96. Inositol transport via diffusion (extracellular to periplasm)
   Myo-Inositol [extracellular space] ⇌ Myo-Inositol [periplasm]
   Genes: WP_092825553.1

97. Potassium transport via diffusion (extracellular to periplasm)
   Potassium [extracellular space] ⇌ Potassium [periplasm]
   Genes: WP_092825553.1 or WP_092828593.1

98. L-alanyl-L-glutamate transport via diffusion (extracellular to periplasm)
   L-alanine-L-glutamate [extracellular space] ⇌ L-alanine-L-glutamate [periplasm]
   Genes: WP_092825553.1

99. Lactose transport via diffusion (extracellular to periplasm)
   Lactose [extracellular space] ⇌ Lactose [periplasm]
   Genes: WP_092825553.1

100. L-leucine transport via diffusion (extracellular to periplasm)
   L-Leucine [extracellular space] ⇌ L-Leucine [periplasm]
   Genes: WP_092825553.1 or WP_092828593.1

101. L-lactate transport via diffusion (extracellular to periplasm)
   L-Lactate [extracellular space] ⇌ L-Lactate [periplasm]
   Genes: WP_092825553.1

102. L-lysine transport via diffusion (extracellular to periplasm)
   L-Lysine [extracellular space] ⇌ L-Lysine [periplasm]
   Genes: WP_092825553.1 or WP_092828593.1

103. D-Malate transport via diffusion (extracellular to periplasm)
   D-Malate [extracellular space] ⇌ D-Malate [periplasm]
   Genes: WP_092825553.1

104. Malate transport via diffusion (extracellular to periplasm)
   L-Malate [extracellular space] ⇌ L-Malate [periplasm]
   Genes: WP_092825553.1

105. D-mannose transport via diffusion (extracellular to periplasm)
   D-Mannose [extracellular space] ⇌ D-Mannose [periplasm]
   Genes: WP_092825553.1

106. Melibiose transport via diffusion (extracellular to periplasm)
   Melibiose [extracellular space] ⇌ Melibiose [periplasm]
   Genes: WP_092825553.1

107. Methanol transport via diffusion (extracellular to periplasm)
   Methanol [extracellular space] ⇌ Methanol [periplasm]
   Genes: WP_092825553.1 or WP_092828593.1

108. L-methionine transport via diffusion (extracellular to periplasm)
   L-Methionine [extracellular space] ⇌ L-Methionine [periplasm]
   Genes: WP_092825553.1

109. Magnesium (Mg+2) transport via diffusion (extracellular to periplasm)
   Magnesium [extracellular space] ⇌ Magnesium [periplasm]
   Genes: WP_092825553.1 or WP_092828593.1

110. Minocycline transport via diffusion (extracellular to periplasm)
   Minocycline [extracellular space] ⇌ Minocycline [periplasm]
   Genes: WP_092825553.1

111. Manganese (Mn+2) transport via diffusion (extracellular to periplasm)
   Mn2+ [extracellular space] ⇌ Mn2+ [periplasm]
   Genes: WP_092825553.1 or WP_092828593.1

112. Molybdate transport via diffusion (extracellular to periplasm)
   Molybdate [extracellular space] ⇌ Molybdate [periplasm]
   Genes: WP_092825553.1 or WP_092828593.1

113. Nitrious oxide transport via diffusion (extracellular to periplasm)
   Nitrous oxide [extracellular space] ⇌ Nitrous oxide [periplasm]
   Genes: WP_092825553.1

114. Nicotinic acid transport via diffusion (extracellular to periplasm)
   Nicotinate [extracellular space] ⇌ Nicotinate [periplasm]
   Genes: WP_092825553.1

115. Sodium transport via diffusion (extracellular to periplasm)
   Sodium [extracellular space] ⇌ Sodium [periplasm]
   Genes: WP_092825553.1 or WP_092828593.1

116. Ammonia transport via diffusion (extracellular to periplasm)
   Ammonium [extracellular space] ⇌ Ammonium [periplasm]
   Genes: WP_092825553.1 or WP_092828593.1 (can also be spontaneous)

117. Nickel transport via diffusion (extracellular to periplasm)
   Nickel [extracellular space] ⇌ Nickel [periplasm]
   Genes: WP_092825553.1 or WP_092828593.1

118. NMN transport via diffusion (extracellular to periplasm)
   NMN [extracellular space] ⇌ NMN [periplasm]
   Genes: WP_092825553.1

119. Nitrite transport via diffusion (extracellular to periplasm)
   Nitrite [extracellular space] ⇌ Nitrite [periplasm]
   Genes: WP_092825553.1 or WP_092828593.1

120. Nitrate transport via diffusion (extracellular to periplasm)
   Nitrate [extracellular space] ⇌ Nitrate [periplasm]
   Genes: WP_092825553.1 or WP_092828593.1

121. Nitric oxide transport via diffusion (extracellular to periplasm)
   Nitric oxide [extracellular space] ⇌ Nitric oxide [periplasm]
   Genes: WP_092825553.1

122. Oxygen transport via diffusion (extracellular to periplasm)
   O2 [extracellular space] ⇌ O2 [periplasm]
   Genes: WP_092825553.1

123. Oxaloacetate transport via diffusion extracellular to periplasm, EC 5.3.2.2
   Oxaloacetate [extracellular space] ⇌ Oxaloacetate [periplasm]
   Genes: WP_092825553.1

124. Octanoate transport via diffusion (extracellular to periplasm)
   Octanoate (n-C8:0) [extracellular space] ⇌ Octanoate (n-C8:0) [periplasm]
   Genes: WP_092825553.1

125. Ornithine transport via diffusion (extracellular to periplasm)
   Ornithine [extracellular space] ⇌ Ornithine [periplasm]
   Genes: WP_092825553.1

126. Orotate transport via diffusion (extracellular to periplasm)
   Orotate [extracellular space] ⇌ Orotate [periplasm]
   Genes: WP_092825553.1

127. Phenethylacetaldehyde transport via diffusion (extracellular to periplasm)
   Phenylacetaldehyde [extracellular space] ⇌ Phenylacetaldehyde [periplasm]
   Genes: WP_092825553.1

128. Phenethylamine transport via diffusion (extracellular to periplasm)
   Phenethylamine [extracellular space] ⇌ Phenethylamine [periplasm]
   Genes: WP_092825553.1

129. Phosphate transport via diffusion (extracellular to periplasm)
   Phosphate [extracellular space] ⇌ Phosphate [periplasm]
   Genes: WP_092825553.1 or WP_092828593.1

130. Propionate transport via diffusion
   Propionate (n-C3:0) [extracellular space] ⇌ Propionate (n-C3:0) [periplasm]
   Genes: WP_092825553.1 or WP_092828593.1

131. L-Prolinylglycine transport via diffusion (extracellular to periplasm)
   L-Prolinylglycine [extracellular space] ⇌ L-Prolinylglycine [periplasm]
   Genes: WP_092825553.1

132. L-proline transport via diffusion (extracellular to periplasm)
   L-Proline [extracellular space] ⇌ L-Proline [periplasm]
   Genes: WP_092825553.1

133. Putrescine transport via diffusion (extracellular to periplasm)
   Putrescine [extracellular space] ⇌ Putrescine [periplasm]
   Genes: WP_092825553.1

134. Pyridoxamine transport via diffusion (extracellular)
   Pyridoxamine [extracellular space] ⇌ Pyridoxamine [periplasm]
   Genes: WP_092825553.1

135. Pyridoxine transport via diffusion (extracellular)
   Pyridoxine [extracellular space] ⇌ Pyridoxine [periplasm]
   Genes: WP_092825553.1

136. Pyruvate transport via diffusion (extracellular to periplasm)
   Pyruvate [extracellular space] ⇌ Pyruvate [periplasm]
   Genes: WP_092825553.1 or WP_092828593.1

137. Quinate transport via diffusion (extracellular to periplasm)
   Quinate [extracellular space] ⇌ Quinate [periplasm]
   Genes: WP_092825553.1

138. Raffinose transport transport via diffusion extracellular to periplasm
   Raffinose [extracellular space] ⇌ Raffinose [periplasm]
   Genes: WP_092825553.1 or WP_092825599.1

139. Ribose transport via diffusion (extracellular to periplasm)
   D-Ribose [extracellular space] ⇌ D-Ribose [periplasm]
   Genes: WP_092825553.1

140. L-serine transport via diffusion (extracellular to periplasm)
   L-Serine [extracellular space] ⇌ L-Serine [periplasm]
   Genes: WP_092825553.1

141. Sulfite transport via diffusion (extracellular to periplasm)
   Sulfite [extracellular space] ⇌ Sulfite [periplasm]
   Genes: WP_092825553.1 or WP_092828593.1

142. Sulfate transport via diffusion (extracellular to periplasm)
   Sulfate [extracellular space] ⇌ Sulfate [periplasm]
   Genes: WP_092825553.1 or WP_092828593.1

143. Spermidine transport via diffusion (extracellular to periplasm)
   Spermidine [extracellular space] ⇌ Spermidine [periplasm]
   Genes: WP_092825553.1

144. Succinate transport via diffusion (extracellular to periplasm)
   Succinate [extracellular space] ⇌ Succinate [periplasm]
   Genes: WP_092825553.1

145. Sucrose transport transport via diffusion (extracellular to periplasm)
   Sucrose [extracellular space] ⇌ Sucrose [periplasm]
   Genes: WP_092825553.1 or WP_092829282.1

146. Sucrose transport via permease
   Sucrose [periplasm] → Sucrose [cytosol]

147. D-tartrate transport via diffusion (extracellular to periplasm)
   D-tartrate [extracellular space] ⇌ D-tartrate [periplasm]
   Genes: WP_092825553.1

148. Taurine transport via diffusion (extracellular to periplasm)
   Taurine [extracellular space] ⇌ Taurine [periplasm]
   Genes: WP_092825553.1 or WP_092828593.1

149. Tetrathionate transport via diffusion extracellular to periplasm
   Tetrathionate [extracellular space] ⇌ Tetrathionate [periplasm]
   Genes: WP_092825553.1

150. Thymidine transport via diffusion (extracellular to periplasm)
   Thymidine [extracellular space] ⇌ Thymidine [periplasm]
   Genes: WP_092825553.1

151. Thiamine transport via diffusion (extracellular to periplasm)
   Thiamin [extracellular space] ⇌ Thiamin [periplasm]
   Genes: WP_092825553.1

152. Phospho-L-threonine transport via diffusion (extracellular to periplasm)
   L-Threonine O-3-phosphate [extracellular space] ⇌ L-Threonine O-3-phosphate [periplasm]
   Genes: WP_092825553.1

153. L-threonine transport via diffusion (extracellular to periplasm)
   L-Threonine [extracellular space] ⇌ L-Threonine [periplasm]
   Genes: WP_092825553.1

154. Trimethylamine N-oxide transport via diffusion (extracellular to periplasm)
   Trimethylamine N-oxide [extracellular space] ⇌ Trimethylamine N-oxide [periplasm]
   Genes: WP_092825553.1

155. Trimethylamine transport via diffusion (extracellular to periplasm)
   Trimethylamine [extracellular space] ⇌ Trimethylamine [periplasm]
   Genes: WP_092825553.1

156. Trehalose transport via diffusion (extracellular to periplasm)
   Trehalose [extracellular space] ⇌ Trehalose [periplasm]
   Genes: WP_092825553.1

157. Thiosulfate transport via diffusion (extracellular to periplasm)
   Thiosulfate [extracellular space] ⇌ Thiosulfate [periplasm]
   Genes: WP_092825553.1 or WP_092828593.1

158. Tetracycline transport via diffusion (extracellular to periplasm)
   Tetracycline [extracellular space] ⇌ Tetracycline [periplasm]
   Genes: WP_092825553.1

159. L-tyrosine transport via diffusion (extracellular to periplasm)
   L-Tyrosine [extracellular space] ⇌ L-Tyrosine [periplasm]
   Genes: WP_092825553.1

160. Urea transport via diffusion (extracellular to periplasm)
   Urea [extracellular space] ⇌ Urea [periplasm]
   Genes: WP_092825553.1

161. L-valine transport via diffusion (extracellular to periplasm)
   L-Valine [extracellular space] ⇌ L-Valine [periplasm]
   Genes: WP_092825553.1 or WP_092828593.1

162. Xanthine transport via diffusion (extracellular to periplasm)
   Xanthine [extracellular space] ⇌ Xanthine [periplasm]
   Genes: WP_092825553.1

163. Xanthosine transport via diffusion (extracellular to periplasm)
   Xanthosine [extracellular space] ⇌ Xanthosine [periplasm]
   Genes: WP_092825553.1

164. D-xylose transport via diffusion (extracellular to periplasm)
   D-Xylose [extracellular space] ⇌ D-Xylose [periplasm]
   Genes: WP_092825553.1

165. Zinc (Zn+2) transport via diffusion (extracellular to periplasm)
   Zinc [extracellular space] ⇌ Zinc [periplasm]
   Genes: WP_092825553.1 or WP_092828593.1

Genes: WP_092825553.1, WP_092825599.1, WP_092828593.1, WP_092828434.1, WP_092829282.1